Type II secretion/Type IV pili in Aphanizomenon flos-aquae DEX188

Genome GCA_017346855.1 (Cyanobacteriota); 13 of 27 orthologous groups present.

- FimT, Type IV pilus assembly protein FimT or FimU (COG4970): HEQ12_14960 (QSV68090.1, 232 aa)
- GspE, Type II secretion system/type IV pilus assembly ATPase GspE/PulE/PilB (COG2804): HEQ12_09740 (QSV67190.1, 666 aa)
- GspF, Type II secretion system/type IV pilus membrane platform protein GspF/PulF/PilC (COG1459): HEQ12_09750 (QSV67192.1, 407 aa)
- GspL, Type II secretion system/type IV pilus alignment protein GspL/PulL/PilM (COG4972): HEQ12_15570 (QSV68193.1, 368 aa)
- GspM, Type II secretion system/type IV pilus alignment protein GspM/PulM/PilN (COG3166): HEQ12_15565 (QSV68192.1, 265 aa)
- GspO, Type II secretion system/type IV prepilin peptidase GspO/PulO/PilD (COG1989): HEQ12_17020 (QSV68442.1, 273 aa)
- GspO, Type II secretion system/type IV prepilin peptidase GspO/PulO/PilD (COG2165): HEQ12_06925 (QSV66717.1, 173 aa), HEQ12_14955 (QSV68089.1, 176 aa), HEQ12_14990 (QSV68096.1, 187 aa), HEQ12_14995 (QSV68097.1, 234 aa)
- ComE, Type II secretion system/DNA uptake membrane channel ComE/HofQ (COG4796): HEQ12_15555 (QSV68190.1, 851 aa)
- PulJ, Type II secretion system protein PulJ/XcpW (COG4795): HEQ12_14965 (QSV68091.1, 335 aa)
- PilO, Type II secretion system/type IV pilus alignment protein PilO (COG3167): HEQ12_15560 (QSV68191.1, 250 aa)
- PilF, Type IV pilus assembly pilotin PilF, contains TPR repeats (COG3063): HEQ12_00115 (QSV65535.1, 236 aa), HEQ12_02930 (QSV66014.1, 297 aa), HEQ12_17155 (QSV68466.1, 224 aa), HEQ12_19145 (QSV68801.1, 437 aa)
- PilT, Type IV pilus retraction ATPase PilT/PilU (COG2805): HEQ12_09745 (QSV67191.1, 366 aa), HEQ12_13475 (QSV67827.1, 427 aa)
- PilV, Type IV pilus minor pilin/pseudopilin PilV (COG4967): HEQ12_14970 (QSV68092.1, 231 aa)
Not found in this genome: EpsS (COG6003), GspC (COG3031), GspD (COG1450), GspN (COG6001), GspS (COG6002), FimV (COG3170), PilA (COG4969), PilE (COG4968), PilJ (COG6004), PilW (COG4966), PilX (COG4726), PilY1 (COG3419), PilX2 (COG6006), PilY2 (COG6005)
